NAD(+) biosynthesis in Microvirga brassicacearum

Class: Cofactor biosynthesis. Proteins placed by automatic annotation (unreviewed entries).

Sub-pathway: iminoaspartate from L-aspartate (oxidase route)
Step 1 of 1: L-aspartate oxidase (EC 1.4.3.16). Genes: FEZ63_07465 (A0A5N3PDM1)
  L-aspartate + O2 = iminosuccinate + H2O2 [RHEA:25876]

Sub-pathway: nicotinate D-ribonucleotide from nicotinate
Step 1 of 1: nicotinate phosphoribosyltransferase (EC 6.3.4.21). Genes: pncB (FEZ63_19060, A0A5N3P6L5)
  5-phospho-alpha-D-ribose 1-diphosphate + nicotinate + ATP + H2O = nicotinate beta-D-ribonucleotide + ADP + phosphate + diphosphate [RHEA:36163]

Sub-pathway: quinolinate from iminoaspartate
Step 1 of 1: quinolinate synthase (EC 2.5.1.72). Genes: nadA (FEZ63_07470, A0A5N3PDR5)
  iminosuccinate + dihydroxyacetone phosphate = quinolinate + phosphate + 2 H2O + H(+) [RHEA:25888]

Sub-pathway: nicotinate D-ribonucleotide from quinolinate
Step 1 of 1: nicotinate-nucleotide diphosphorylase (carboxylating) (EC 2.4.2.19). Genes: FEZ63_07460 (A0A5N3PDQ5)
  nicotinate beta-D-ribonucleotide + CO2 + diphosphate = quinolinate + 5-phospho-alpha-D-ribose 1-diphosphate + 2 H(+) [RHEA:12733]

Sub-pathway: deamido-NAD(+) from nicotinate D-ribonucleotide
Step 1 of 1: nicotinate-nucleotide adenylyltransferase (EC 2.7.7.18). Genes: nadD (FEZ63_03360, A0A5N3PHU2)
  nicotinate beta-D-ribonucleotide + ATP + H(+) = deamido-NAD(+) + diphosphate [RHEA:22860]

Sub-pathway: NAD(+) from deamido-NAD(+) (L-Gln route)
Step 1 of 1: NAD(+) synthase (glutamine-hydrolyzing) (EC 6.3.5.1). Genes: nadE (FEZ63_20645, A0A5N3P5E3), nadE (FEZ63_00140, A0A5N3PJ86)
  deamido-NAD(+) + L-glutamine + ATP + H2O = L-glutamate + AMP + diphosphate + NAD(+) + H(+) [RHEA:24384]
